Cell wall organisation > cutin and suberin > cutin polyester biosynthesis
Cucumis sativus L., MapMan bin assignment (PLAZA 5.0)

Identifier: 21.9.5
Parent bin: Cell wall organisation > cutin and suberin
Child terms with annotated genes: Cell wall organisation > cutin and suberin > cutin polyester biosynthesis > lysophospholipase (BDG) (2); Cell wall organisation > cutin and suberin > cutin polyester biosynthesis > cutin synthase (CD) (2); Cell wall organisation > cutin and suberin > cutin polyester biosynthesis > cutin synthase (DCR) (1)

Cell wall organisation > cutin and suberin > cutin polyester biosynthesis > lysophospholipase (BDG) (2):
- CsaV3_5G001650
- CsaV3_3G039340

Cell wall organisation > cutin and suberin > cutin polyester biosynthesis > cutin synthase (CD) (2):
CsaV3_1G045060, CsaV3_2G010110

Cell wall organisation > cutin and suberin > cutin polyester biosynthesis > cutin synthase (DCR) (1):
CsaV3_3G017330
